Organism: Streptococcus phocae. Proteins placed by automatic annotation (unreviewed entries).

Sub-pathway: (S)-dihydroorotate from bicarbonate
Step 1 of 3: carbamoyl-phosphate synthase (glutamine-hydrolyzing) (EC 6.3.5.5); glutaminase (EC 3.5.1.2). Genes: carA (AKK44_02180, A0A0P6S4A3)
  hydrogencarbonate + L-glutamine + 2 ATP + H2O = carbamoyl phosphate + L-glutamate + 2 ADP + phosphate + 2 H(+) [RHEA:18633]
  L-glutamine + H2O = L-glutamate + NH4(+) [RHEA:15889]
Step 1 of 3: carbamoyl-phosphate synthase (glutamine-hydrolyzing) (EC 6.3.5.5); carbamoyl-phosphate synthase (ammonia) (EC 6.3.4.16). Genes: carB (AKK44_02175, A0A0P6SKK9)
  hydrogencarbonate + L-glutamine + 2 ATP + H2O = carbamoyl phosphate + L-glutamate + 2 ADP + phosphate + 2 H(+) [RHEA:18633]
  hydrogencarbonate + NH4(+) + 2 ATP = carbamoyl phosphate + 2 ADP + phosphate + 2 H(+) [RHEA:18029]
Step 2 of 3: aspartate carbamoyltransferase (EC 2.1.3.2). Genes: pyrB (AKK44_02185, A0A0P6S300)
  carbamoyl phosphate + L-aspartate = N-carbamoyl-L-aspartate + phosphate + H(+) [RHEA:20013]
Step 3 of 3: dihydroorotase (EC 3.5.2.3). Genes: pyrC (AKK44_01890, A0A0N8FXE5)
  (S)-dihydroorotate + H2O = N-carbamoyl-L-aspartate + H(+) [RHEA:24296]

Sub-pathway: orotate from (S)-dihydroorotate (NAD(+) route)
Step 1 of 1: dihydroorotate dehydrogenase (NAD(+)) (EC 1.3.1.14). Genes: pyrD (AKK44_00350, A0A0P6S793)
  (S)-dihydroorotate + NAD(+) = orotate + NADH + H(+) [RHEA:13513]
  (S)-dihydroorotate + A = orotate + AH2 [RHEA:18073]

Sub-pathway: UMP from orotate
Step 1 of 2: orotate phosphoribosyltransferase (EC 2.4.2.10). Genes: pyrE (AKK44_00360, A0A0P6S949)
  orotidine 5'-phosphate + diphosphate = orotate + 5-phospho-alpha-D-ribose 1-diphosphate [RHEA:10380]
Step 2 of 2: orotidine-5'-phosphate decarboxylase (EC 4.1.1.23). Genes: pyrF (AKK44_00355, A0A0P6STH3)
  orotidine 5'-phosphate + H(+) = UMP + CO2 [RHEA:11596]

Not placed at a step:
Member: dihydroorotate oxidase (fumarate) (EC 1.3.98.1). Genes: pyrD (AKK44_04515, A0A0P6S315)
  (S)-dihydroorotate + fumarate = orotate + succinate [RHEA:30059]
  (S)-dihydroorotate + A = orotate + AH2 [RHEA:18073]
Other members. Genes: pyrK (AKK44_00345, A0A0P6SNU6)

Pathway: UMP biosynthesis via de novo pathway (pyrimidine metabolism) in Streptococcus phocae.
